AMP biosynthesis via salvage pathway in Penicillium arizonense

Class: Purine metabolism. Proteins placed by automatic annotation (unreviewed entries).

Sub-pathway: AMP from adenine
Step 1 of 1: adenine phosphoribosyltransferase (EC 2.4.2.7). Genes: PENARI_c019G00072 (A0A1F5L980)
  AMP + diphosphate = 5-phospho-alpha-D-ribose 1-diphosphate + adenine [RHEA:16609]

Sub-pathway: AMP from adenosine
Step 1 of 1: adenosine kinase (EC 2.7.1.20). Genes: PENARI_c002G07383 (A0A1F5LWF8)
  adenosine + ATP = AMP + ADP + H(+) [RHEA:20824]
